AGORA2 Lactobacillus coleohominis 101 4 CHN: CoA synthesis
Organism: Lactobacillus coleohominis 101 4 CHN
10 reactions and 8 genes.
Reactions are grouped by the subsystem they have in other AGORA2 strains.

- 2-Dehydropantoate <-> 3-methyl-2-oxobutanoate + formaldehyde in the cytoplasm. 2 dehydropantoate formaldehyde lyase 3 methyl 2 oxobutanoate forming, encoded by g.2455.peg.479.
- apoprotein + CoA -> acyl carrier protein + H+ + adenosine 3,5-bismonophosphate(4-) in the cytoplasm. acyl-carrier protein synthase (EC 2.7.8.7), encoded by g.2455.peg.905.
- 2-Dehydropantoate + H+ + NADPH -> NADP+ + (R)-Pantoate in the cytoplasm. 2-dehydropantoate 2-reductase (EC 1.1.1.169), encoded by 575594.3.304.peg.
- ATP + (R)-Pantothenate -> D-4-Phosphopantothenate + ADP + H+ in the cytoplasm. Pantothenate Kinase (EC 2.7.1.33), encoded by 575594.3.1371_7.peg.
- D-4-Phosphopantothenate + ATP + L-cysteine -> N-((R)-4-Phosphopantothenoyl)-L-cysteine + AMP + H+ + Diphosphate in the cytoplasm. Phosphopantothenate-Cysteine Ligase (EC 6.3.2.-, 6.3.2.5), encoded by 575594.3.peg.436.
- N-((R)-4-Phosphopantothenoyl)-L-cysteine + H+ -> CO2 + Pantetheine 4-phosphate in the cytoplasm. Phosphopantothenoylcysteine Decarboxylase (EC 4.1.1.36), encoded by 575594.3.436.peg.
- ATP + H+ + Pantetheine 4-phosphate -> Dephospho-CoA + Diphosphate in the cytoplasm. Phosphopantetheine Adenylyltransferase (Ec 2.7.7.3), encoded by 575594.3.49_15.peg.
- ATP + Dephospho-CoA -> ADP + CoA + H+ in the cytoplasm. Dephospho Coenzyme A Kinase (EC 2.7.1.24), encoded by 575594.3.575_12.peg.
- ATP + pantetheine <-> ADP + H+ + Pantetheine 4-phosphate in the cytoplasm. ATP:Pantothenate 4-Phosphotransferase (EC 2.7.1.33), encoded by 575594.3.1371_7.peg.
- D-4-Phosphopantothenate + CTP + L-cysteine -> N-((R)-4-Phosphopantothenoyl)-L-cysteine + CMP + H+ + Diphosphate in the cytoplasm. (R)-4-Phosphopantothenate:L-Cysteine Ligase Ec:6.3.2.5, encoded by 575594.3.436.peg.

Genes: g.2455.peg.479, g.2455.peg.905, 575594.3.575_12.peg, 575594.3.304.peg, 575594.3.1371_7.peg, 575594.3.436.peg, 575594.3.peg.436, 575594.3.49_15.peg